Protein glycosylation in Albugo candida

Class: Protein modification. Proteins placed by automatic annotation (unreviewed entries).

Member: UDP-N-acetylglucosamine--dolichyl-phosphate N-acetylglucosaminephosphotransferase (EC 2.7.8.15). Genes: BN9_108170 (A0A024GS02)
  a di-trans,poly-cis-dolichyl phosphate + UDP-N-acetyl-alpha-D-glucosamine = an N-acetyl-alpha-D-glucosaminyl-diphospho-di-trans,poly-cis-dolichol + UMP [RHEA:13289]
Member: dolichyldiphosphatase (EC 3.6.1.43). Genes: BN9_067000 (A0A024GGY2)
  a di-trans,poly-cis-dolichyl diphosphate + H2O = a di-trans,poly-cis-dolichyl phosphate + phosphate + H(+) [RHEA:14385]
Member: dolichyl-phosphate beta-D-mannosyltransferase (EC 2.4.1.83). Genes: BN9_125710 (A0A024FW08)
  a di-trans,poly-cis-dolichyl phosphate + GDP-alpha-D-mannose = a di-trans,poly-cis-dolichyl beta-D-mannosyl phosphate + GDP [RHEA:21184]
Member: dolichyl-diphosphooligosaccharide--protein glycotransferase (EC 2.4.99.18). Genes: BN9_025130 (A0A024G4E0), BN9_025150 (A0A024G4P2), BN9_025140 (A0A024G5Y4), BN9_051180 (A0A024GC20)
  a di-trans,poly-cis-dolichyl diphosphooligosaccharide + L-asparaginyl-[protein] = N(4)-(oligosaccharide-(1->4)-N-acetyl-beta-D-glucosaminyl-(1->4)-N-acetyl-beta-D-glucosaminyl)-L-asparaginyl-[protein] + a di-trans,poly-cis-dolichyl diphosphate + H(+) [RHEA:22980]
Member: GDP-Man:Man2GlcNAc2-PP-dolichol alpha-1,6-mannosyltransferase (EC 2.4.1.257); GDP-Man:Man1GlcNAc2-PP-dolichol alpha-1,3-mannosyltransferase (EC 2.4.1.132). Genes: BN9_067510 (A0A024GH47)
  an alpha-D-Man-(1->3)-beta-D-Man-(1->4)-beta-D-GlcNAc-(1->4)-alpha-D-GlcNAc-diphospho-di-trans,poly-cis-dolichol + GDP-alpha-D-mannose = an alpha-D-Man-(1->3)-[alpha-D-Man-(1->6)]-beta-D-Man-(1->4)-beta-D-GlcNAc-(1->4)-alpha-D-GlcNAc-diphospho-di-trans,poly-cis-dolichol + GDP + H(+) [RHEA:29519]
  a beta-D-Man-(1->4)-beta-D-GlcNAc-(1->4)-alpha-D-GlcNAc-diphospho-di-trans,poly-cis-dolichol + GDP-alpha-D-mannose = an alpha-D-Man-(1->3)-beta-D-Man-(1->4)-beta-D-GlcNAc-(1->4)-alpha-D-GlcNAc-diphospho-di-trans,poly-cis-dolichol + GDP + H(+) [RHEA:29515]
Member: GDP-Man:Man3GlcNAc2-PP-dolichol alpha-1,2-mannosyltransferase (EC 2.4.1.131). Genes: BN9_117050 (A0A024GUV7)
  an alpha-D-Man-(1->3)-[alpha-D-Man-(1->6)]-beta-D-Man-(1->4)-beta-D-GlcNAc-(1->4)-alpha-D-GlcNAc-diphospho-di-trans,poly-cis-dolichol + 2 GDP-alpha-D-mannose = an alpha-D-Man-(1->2)-alpha-D-Man-(1->2)-alpha-D-Man-(1->3)-[alpha-D-Man-(1->6)]-beta-D-Man-(1->4)-beta-D-GlcNAc-(1->4)-alpha-D-GlcNAc-diphospho-di-trans,poly-cis-dolichol + 2 GDP + 2 H(+) [RHEA:29523]
Member: dolichyl-P-Man:Man7GlcNAc2-PP-dolichol alpha-1,6-mannosyltransferase (EC 2.4.1.260). Genes: BN9_016610 (A0A024G2Y5)
  an alpha-D-Man-(1->2)-alpha-D-Man-(1->2)-alpha-D-Man-(1->3)-[alpha-D-Man-(1->2)-alpha-D-Man-(1->3)-alpha-D-Man-(1->6)]-beta-D-Man-(1->4)-beta-D-GlcNAc-(1->4)-alpha-D-GlcNAc-diphospho-di-trans,poly-cis-dolichol + a di-trans,poly-cis-dolichyl beta-D-mannosyl phosphate = an alpha-D-Man-(1->2)-alpha-D-Man-(1->2)-alpha-D-Man-(1->3)-[alpha-D-Man-(1->2)-alpha-D-Man-(1->3)-[alpha-D-Man-(1->6)]-alpha-D-Man-(1->6)]-beta-D-Man-(1->4)-beta-D-GlcNAc-(1->4)-alpha-D-GlcNAc-diphospho-di-trans,poly-cis-dolichol + a di-trans,poly-cis-dolichyl phosphate + H(+) [RHEA:29535]
Other members. Genes: BN9_113850 (A0A024FUC1), BN9_125660 (A0A024FW03), BN9_130890 (A0A024FX08), BN9_133700 (A0A024FXS9), BN9_031920 (A0A024G6Z8), BN9_042500 (A0A024G9C8), BN9_043900 (A0A024G9P9), BN9_043890 (A0A024GAM9), BN9_055990 (A0A024GD39), BN9_069860 (A0A024GGP2), BN9_069850 (A0A024GHR6), BN9_073930 (A0A024GJH2), BN9_084540 (A0A024GM99), BN9_097930 (A0A024GPF5), BN9_101840 (A0A024GRK9)
